L-homocysteine biosynthesis in Microbispora cellulosiformans

Class: Amino-acid biosynthesis. Proteins placed by automatic annotation (unreviewed entries).

Sub-pathway: L-homocysteine from S-adenosyl-L-homocysteine
Step 1 of 1: adenosylhomocysteinase (EC 3.13.2.1). Genes: ahcY (F5972_01805, A0A5J5KA69), ahcY (F5972_01810, A0A5J5KBD4)
  S-adenosyl-L-homocysteine + H2O = L-homocysteine + adenosine [RHEA:21708]
